A KEGG organism pathway
Organism: Leptospira biflexa serovar Patoc Patoc 1 (Paris) (Prokaryotes > Bacteria > Spirochaetota > Leptospira)
Projected from a reference pathway through KEGG orthologs, so not all of it need apply to this organism.

Genes
- mfd (LEPBI_I1823): Transcription-repair coupling factor (TRCF; ATP-dependent helicase Mfd) [K03723; EC 5.6.2.4]
- uvrA (LEPBI_I1837): UvrABC system protein A (UvrA protein; Excinuclease ABC subunit A) [K03701]
- uvrB (LEPBI_I0845): UvrABC system protein B (UvrB protein; Excinuclease ABC subunit B) [K03702]
- uvrC (LEPBI_I2076): UvrABC system protein C (UvrC protein; Excinuclease ABC subunit C) [K03703]
- pcrA1 (LEPBI_I1634): ATP-dependent DNA helicase PcrA [K03657; EC 5.6.2.4]
- pcrA3 (LEPBI_I1736): ATP-dependent DNA helicase PcrA [K03657; EC 5.6.2.4]
- pcrA4 (LEPBI_I2066): ATP-dependent DNA helicase PcrA [K03657; EC 5.6.2.4]
- pcrA2 (LEPBI_I2378): ATP-dependent DNA helicase PcrA [K03657; EC 5.6.2.4]
- polA (LEPBI_I0674): DNA polymerase I (POL I) [K02335; EC 2.7.7.7]
- ligA (LEPBI_I0217): DNA ligase (Polydeoxyribonucleotide synthase [NAD+]) [K01972; EC 6.5.1.2]
- LEPBI_I2544: Putative DNA repair helicase [K10843; EC 5.6.2.4]

This pathway is Nucleotide excision repair - Leptospira biflexa serovar Patoc Patoc 1 (Paris).
KEGG pathway lbi03420
Class: Genetic Information Processing > Replication and repair

Nucleotide excision repair (NER) is a mechanism to recognize and repair bulky DNA damage caused by compounds, environmental carcinogens, and exposure to UV-light. In humans hereditary defects in the NER pathway are linked to at least three diseases: xeroderma pigmentosum (XP), Cockayne syndrome (CS), and trichothiodystrophy (TTD). The repair of damaged DNA involves at least 30 polypeptides within two different sub-pathways of NER known as transcription-coupled repair (TCR-NER) and global genome repair (GGR-NER). TCR refers to the expedited repair of lesions located in the actively transcribed strand of genes by RNA polymerase II (RNAP II). In GGR-NER the first step of damage recognition involves XPC-hHR23B complex together with XPE complex (in prokaryotes, uvrAB complex). The following steps of GGR-NER and TCR-NER are similar.
